A KEGG organism pathway
Organism: Candidatus Riesia pediculischaeffi (Prokaryotes > Bacteria > Enterobacteria > Riesia)
Derived from the reference map by orthology, which does not show that the pathway is active here.
Only part of this genome's gene assignments is listed here.

## Genes
* eno (AOQ87_01715): enolase 1/2/3 [K01689; EC 4.2.1.11]
* dnaK (AOQ87_00225): molecular chaperone DnaK [K04043]
* groEL (AOQ87_01265): chaperonin GroEL [K04077; EC 5.6.1.7]

Name of this pathway: RNA degradation - Candidatus Riesia pediculischaeffi
KEGG pathway rped03018
Class: Genetic Information Processing > Folding, sorting and degradation
